Amino sugar and nucleotide sugar metabolism - Natronoglycomyces albus
KEGG pathway nav00520
Organism: Natronoglycomyces albus (Prokaryotes > Bacteria > Actinomycetota > Natronoglycomyces)
The steps and any description are KEGG's general ones. This genome's genes are matched to them by orthology.
Class: Metabolism > Glycan biosynthesis and metabolism

UDP-MurNAc biosynthesis, Fru-6P => UDP-MurNAc (module M00995, complete in this genome):
(1) D-Fructose 6-phosphate => D-Glucosamine 6-phosphate. L-Glutamine + D-Fructose 6-phosphate <=> L-Glutamate + D-Glucosamine 6-phosphate (R00768, EC 2.6.1.16). Catalysed by glutamine---fructose-6-phosphate transaminase (isomerizing): glmS (JQS30_01050), JQS30_11665.
(2) D-Glucosamine 6-phosphate <=> alpha-D-Glucosamine 1-phosphate. alpha-D-Glucosamine 1-phosphate <=> D-Glucosamine 6-phosphate (R02060, EC 5.4.2.10). Catalysed by phosphoglucosamine mutase: JQS30_04250.
(3) alpha-D-Glucosamine 1-phosphate => N-Acetyl-alpha-D-glucosamine 1-phosphate. Acetyl-CoA + alpha-D-Glucosamine 1-phosphate <=> CoA + N-Acetyl-alpha-D-glucosamine 1-phosphate (R05332, EC 2.3.1.157). Catalysed by bifunctional UDP-N-acetylglucosamine pyrophosphorylase / glucosamine-1-phosphate N-acetyltransferase: glmU (JQS30_04280).
(4) N-Acetyl-alpha-D-glucosamine 1-phosphate => UDP-N-acetyl-alpha-D-glucosamine. UTP + N-Acetyl-alpha-D-glucosamine 1-phosphate <=> Diphosphate + UDP-N-acetyl-alpha-D-glucosamine (R00416, EC 2.7.7.23). Catalysed by bifunctional UDP-N-acetylglucosamine pyrophosphorylase / glucosamine-1-phosphate N-acetyltransferase: glmU.
(5) UDP-N-acetyl-alpha-D-glucosamine => UDP-N-acetyl-3-(1-carboxyvinyl)-D-glucosamine. Phosphoenolpyruvate + UDP-N-acetyl-alpha-D-glucosamine <=> UDP-N-acetyl-3-(1-carboxyvinyl)-D-glucosamine + Orthophosphate (R00660, EC 2.5.1.7). Catalysed by UDP-N-acetylglucosamine 1-carboxyvinyltransferase: murA (JQS30_05835), JQS30_07770.
(6) UDP-N-acetyl-3-(1-carboxyvinyl)-D-glucosamine => UDP-N-acetylmuramate. UDP-N-acetylmuramate + NAD+ <=> UDP-N-acetyl-3-(1-carboxyvinyl)-D-glucosamine + NADH + H+ (R03191, EC 1.3.1.98). Catalysed by UDP-N-acetylmuramate dehydrogenase: JQS30_01205. Alternatively: UDP-N-acetylmuramate + NADP+ <=> UDP-N-acetyl-3-(1-carboxyvinyl)-D-glucosamine + NADPH + H+ (R03192, EC 1.3.1.98). Catalysed by UDP-N-acetylmuramate dehydrogenase: JQS30_01205.

GDP-Man biosynthesis, Fru-6P => GDP-Man (module M01000, complete in this genome):
(1) D-Fructose 6-phosphate <=> D-Mannose 6-phosphate. D-Mannose 6-phosphate <=> D-Fructose 6-phosphate (R00772, EC 5.3.1.8). Catalysed by mannose-6-phosphate isomerase: manA (JQS30_02930).
(2) D-Mannose 6-phosphate <=> D-Mannose 1-phosphate (R01818, EC 5.4.2.8). Catalysed by phosphomannomutase: JQS30_02240, JQS30_02945.
(3) D-Mannose 1-phosphate <=> GDP-mannose. GTP + D-Mannose 1-phosphate <=> Diphosphate + GDP-mannose (R00885, EC 2.7.7.13). Catalysed by mannose-1-phosphate guanylyltransferase: JQS30_02970.

UDP-Glc biosynthesis, Glc => UDP-Glc (module M00549, partly present):
(1) alpha-D-Glucose => alpha-D-Glucose 6-phosphate. ATP + alpha-D-Glucose <=> ADP + alpha-D-Glucose 6-phosphate (R01786, EC 2.7.1.2). Catalysed by glucokinase: JQS30_05170.
(2) alpha-D-Glucose 6-phosphate <=> D-Glucose 1-phosphate. Reaction R00959. No gene is listed for this step.
(3) D-Glucose 1-phosphate <=> UDP-glucose. UTP + D-Glucose 1-phosphate <=> Diphosphate + UDP-glucose (R00289, EC 2.7.7.9). Catalysed by UTP--glucose-1-phosphate uridylyltransferase: JQS30_13035.

Further reactions:
* UDP-glucose => UDP-glucuronate. UDP-glucose + H2O + 2 NAD+ <=> UDP-glucuronate + 2 NADH + 2 H+ (R00286, EC 1.1.1.22). Catalysed by UDPglucose 6-dehydrogenase: JQS30_14065.
* UDP-glucose <=> UDP-alpha-D-galactose (R00291, EC 5.1.3.2). Catalysed by UDP-glucose 4-epimerase: galE (JQS30_02545).
* Chitin => N-Acetyl-D-glucosamine. Chitin + H2O <=> N-Acetyl-D-glucosamine + Chitin (R01206, EC 3.2.1.14). Catalysed by chitinase: JQS30_05935, JQS30_05940.
* N-Acetyl-D-glucosamine 6-phosphate => D-Glucosamine 6-phosphate. N-Acetyl-D-glucosamine 6-phosphate + H2O <=> D-Glucosamine 6-phosphate + Acetate (R02059, EC 3.5.1.25). Catalysed by N-acetylglucosamine-6-phosphate deacetylase: nagA (JQS30_01625).
* N-Acetyl-D-glucosamine => N-Acetyl-D-glucosamine 6-phosphate. Protein N(pi)-phospho-L-histidine + N-Acetyl-D-glucosamine <=> Protein histidine + N-Acetyl-D-glucosamine 6-phosphate (R05199, EC 2.7.1.193). Catalysed by sugar PTS system EIIA component: JQS30_02400; N-acetylglucosamine PTS system EIICBA or EIICB component: JQS30_02390.
* Chitin => Chitobiose. Chitin + H2O <=> Chitobiose + Chitin (R02334, EC 3.2.1.14). Catalysed by chitinase: JQS30_05935, JQS30_05940.
* Chitobiose => N-Acetyl-D-glucosamine. Chitobiose + H2O <=> 2 N-Acetyl-D-glucosamine (R00022, EC 3.2.1.52). Catalysed by beta-N-acetylhexosaminidase: JQS30_08055, JQS30_11200; hexosaminidase: JQS30_00990.
* N-Acetylmuramic acid 6-phosphate <=> N-Acetyl-D-glucosamine 6-phosphate. (R)-Lactate + N-Acetyl-D-glucosamine 6-phosphate <=> N-Acetylmuramic acid 6-phosphate + H2O (R08555, EC 4.2.1.126). Catalysed by N-acetylmuramic acid 6-phosphate etherase: murQ (JQS30_11225).
* N-Acetylmuramate => N-Acetylmuramic acid 6-phosphate. N-Acetylmuramate + Protein N(pi)-phospho-L-histidine <=> N-Acetylmuramic acid 6-phosphate + Protein histidine (R08559, EC 2.7.1.192). Catalysed by sugar PTS system EIIA component: JQS30_02400.
* alpha-D-Glucose 6-phosphate <=> beta-D-Fructose 6-phosphate (R02740, EC 5.3.1.9). Catalysed by glucose-6-phosphate isomerase: JQS30_08490.
* alpha-D-Glucose 6-phosphate <=> D-Fructose 6-phosphate (R13199, EC 5.3.1.9). Catalysed by glucose-6-phosphate isomerase: JQS30_08490.
* GDP-mannose <=> GDP-L-galactose (R00889, EC 5.1.3.18). Catalysed by GDP-D-mannose 3', 5'-epimerase: JQS30_10440.
* GDP-mannose <=> GDP-L-gulose (R07672, EC 5.1.3.18). Catalysed by GDP-D-mannose 3', 5'-epimerase: JQS30_10440.
* D-Fructose => D-Fructose 6-phosphate. ATP + D-Fructose <=> ADP + D-Fructose 6-phosphate (R00760, EC 2.7.1.4). Catalysed by fructokinase: JQS30_12775.
* D-Glucose => alpha-D-Glucose 6-phosphate. Protein N(pi)-phospho-L-histidine + D-Glucose <=> Protein histidine + alpha-D-Glucose 6-phosphate (R02738, EC 2.7.1.199). Catalysed by sugar PTS system EIIA component: JQS30_02400.

Modules complete in this genome:
* UDP-GlcNAc biosynthesis, prokaryotes, Fru-6P => UDP-GlcNAc (M00909)
* UDP-MurNAc biosynthesis, Fru-6P => UDP-MurNAc (M00995)
* GDP-Man biosynthesis, Fru-6P => GDP-Man (M01000)
